Novobiocin biosynthesis - Xanthomonas hortorum pv. gardneri
KEGG pathway xga00401
Organism: Xanthomonas hortorum pv. gardneri (Prokaryotes > Bacteria > other Gammaproteobacteria > Xanthomonas)
Genes are placed on KEGG's reference pathway by orthology. The organism may not use every step.
Class: Metabolism > Biosynthesis of other secondary metabolites

Reactions:
- L-Tyrosine <=> 3-(4-Hydroxyphenyl)pyruvate. L-Tyrosine + 2-Oxoglutarate <=> 3-(4-Hydroxyphenyl)pyruvate + L-Glutamate (R00734, EC 2.6.1.57, 2.6.1.9). Catalysed by histidinol-phosphate aminotransferase: BI317_19200, BI317_13610, BI317_15115; aromatic-amino-acid transaminase: BI317_00900.
- Prephenate => 3-(4-Hydroxyphenyl)pyruvate. Prephenate + NAD+ <=> 3-(4-Hydroxyphenyl)pyruvate + CO2 + NADH + H+ (R01728, EC 1.3.1.12). Catalysed by prephenate dehydrogenase: BI317_15615.
